Purine nucleoside salvage in Paenibacillus amylolyticus

Class: Purine metabolism. Proteins placed by automatic annotation (unreviewed entries).

Member: purine-nucleoside phosphorylase (EC 2.4.2.1). Genes: EC604_00165 (A0A5M9WLE9), EC604_03695 (A0A5M9WMY5)
  a purine 2'-deoxy-D-ribonucleoside + phosphate = a purine nucleobase + 2-deoxy-alpha-D-ribose 1-phosphate [RHEA:36431]
